Organism: Actinomadura geliboluensis. Proteins placed by automatic annotation (unreviewed entries).

Sub-pathway: (S)-malate from fumarate
Step 1 of 1: fumarate hydratase (EC 4.2.1.2). Genes: fumC (ETD96_15250, A0A5S4H143)
  (S)-malate = fumarate + H2O [RHEA:12460]

Sub-pathway: isocitrate from oxaloacetate
Step 1 of 2: citrate synthase (unknown stereospecificity) (EC 2.3.3.16); citrate (Si)-synthase (EC 2.3.3.1). Genes: ETD96_36730 (A0A5S4G7K5)
  oxaloacetate + acetyl-CoA + H2O = citrate + CoA + H(+) [RHEA:16845]
Step 2 of 2: aconitate hydratase (EC 4.2.1.3). Genes: acnA (ETD96_34680, A0A5S4GA90)
  citrate = D-threo-isocitrate [RHEA:10336]

Sub-pathway: succinyl-CoA from 2-oxoglutarate (dehydrogenase route)
Step 1 of 1: dihydrolipoyllysine-residue succinyltransferase (EC 2.3.1.61); oxoglutarate dehydrogenase (succinyl-transferring) (EC 1.2.4.2). Genes: ETD96_20380 (A0A5S4GUL6)
  N(6)-[(R)-dihydrolipoyl]-L-lysyl-[protein] + succinyl-CoA = N(6)-[(R)-S(8)-succinyldihydrolipoyl]-L-lysyl-[protein] + CoA [RHEA:15213]
  N(6)-[(R)-lipoyl]-L-lysyl-[protein] + 2-oxoglutarate + H(+) = N(6)-[(R)-S(8)-succinyldihydrolipoyl]-L-lysyl-[protein] + CO2 [RHEA:12188]

Sub-pathway: succinate from succinyl-CoA (ligase route)
Step 1 of 1: succinate--CoA ligase (ADP-forming) (EC 6.2.1.5); succinate--CoA ligase (GDP-forming) (EC 6.2.1.4). Genes: sucC (ETD96_04680, A0A5S4H8R3), sucD (ETD96_04685, A0A5S4H9K6)
  succinate + ATP + CoA = succinyl-CoA + ADP + phosphate [RHEA:17661]
  GTP + succinate + CoA = succinyl-CoA + GDP + phosphate [RHEA:22120]

Not placed at a step:
Other members. Genes: ETD96_05960 (A0A5S4HK72)

Pathway: tricarboxylic acid cycle (carbohydrate metabolism) in Actinomadura geliboluensis.
